One subsystem of EMBL GEMs Spiroplasma syrphidicola EA 1, a genome-scale metabolic model of Spiroplasma syrphidicola EA 1: 3 reactions and 3 genes.
The model file names no subsystems; reactions are grouped by the subsystem or pathway that their identifiers have in BiGG, VMH, KEGG or MetaCyc, so a group may be only a fragment of its pathway.

reaction | equation | compartment | EC | gene rule | PMID
Adenylate kinase (Inorganic triphosphate) | AMP + Inorganic triphosphate <=> ADP + Diphosphate | cytosol | 2.7.4.3 | WP_016340484.1 | -
CTP synthase  NH3 | ATP + Ammonium + UTP => ADP + CTP + 2 H+ + Phosphate | cytosol | 6.3.4.2 | WP_016340440.1 | -
5-Methylcytosine aminohydrolase | H+ + H2O + 5-Methylcytosine <=> Ammonium + Thymine | cytosol | 3.5.4.1 | WP_016340264.1 | -

Subsystem: Nucleotide Metabolism